One subsystem of EMBL GEMs Streptomyces purpureus KA281, a genome-scale metabolic model of Streptomyces purpureus KA281: 10 reactions and 13 genes.
The model file names no subsystems; reactions are grouped by the subsystem or pathway that their identifiers have in BiGG, VMH, KEGG or MetaCyc, so a group may be only a fragment of its pathway.

- Nicotinamide adenine dinucleotide phosphate + D-Serine <=> 2-Aminomalonate semialdehyde + H+ + Nicotinamide adenine dinucleotide phosphate - reduced in the cytosol. D-serine dehydrogenase, encoded by WP_019888520.1.
- Nicotinamide adenine dinucleotide phosphate + L-Serine <=> 2-Aminomalonate semialdehyde + H+ + Nicotinamide adenine dinucleotide phosphate - reduced in the cytosol. L-serine dehydrogenase (EC 1.1.1.276), encoded by WP_019888520.1.
- ATP + (R)-Glycerate => D-Glycerate 2-phosphate + ADP + H+ in the cytosol. Glycerate kinase (EC 2.7.1.31), encoded by WP_028798143.1.
- 3-Phospho-D-glycerate + Nicotinamide adenine dinucleotide => 3-Phosphohydroxypyruvate + H+ + Nicotinamide adenine dinucleotide - reduced in the cytosol. Phosphoglycerate dehydrogenase (EC 1.1.1.95), encoded by WP_019889677.1.
- 3-Phosphohydroxypyruvate + L-Glutamate => 2-Oxoglutarate + O-Phospho-L-serine in the cytosol. Phosphoserine transaminase (EC 2.6.1.52), encoded by WP_028797665.1.
- H2O + O-Phospho-L-serine => Phosphate + L-Serine in the cytosol. Phosphoserine phosphatase (L-serine) (EC 3.1.3.3), encoded by WP_019885208.1 or WP_019888497.1.
- L-Serine + 5,6,7,8-Tetrahydrofolate <=> Glycine + H2O + 5,10-Methylenetetrahydrofolate in the cytosol. Glycine hydroxymethyltransferase, reversible (EC 2.1.2.1), encoded by WP_019888906.1 or WP_019889498.1 or WP_028798005.1.
- Acetyl-CoA + Glycine <=> L-2-Amino-3-oxobutanoate + Coenzyme A in the cytosol. Glycine C-acetyltransferase (EC 2.3.1.37), encoded by WP_019884016.1.
- L-Serine => Ammonium + Pyruvate in the cytosol. L-serine deaminase (EC 4.3.1.19), encoded by WP_019889625.1 or WP_028797894.1.
- Nicotinamide adenine dinucleotide + L-Threonine => L-2-Amino-3-oxobutanoate + H+ + Nicotinamide adenine dinucleotide - reduced in the cytosol. L-threonine dehydrogenase (EC 1.1.1.103), encoded by WP_019884017.1.

Subsystem: Glycine and Serine Metabolism